Taurine biosynthesis in Leptobrachium leishanense

Class: Organosulfur biosynthesis. Proteins placed by automatic annotation (unreviewed entries).

Sub-pathway: hypotaurine from L-cysteine
Step 1 of 2: cysteine dioxygenase (EC 1.13.11.20). Genes: CDO1 (A0A8C5PLP6)
  L-cysteine + O2 = 3-sulfino-L-alanine + H(+) [RHEA:20441]
